A KEGG organism pathway
Organism: Nocardiopsis alba (Prokaryotes > Bacteria > Actinomycetota > Nocardiopsis)
Genes are placed on KEGG's reference pathway by orthology. The organism may not use every step.
Only part of this genome's gene assignments is listed here.

[Interactions and regulation (reference wiring, genes placed by orthology)]
Orthophosphate is linked to B005_1757 [pstC] (relation type not given).
Hemine is linked to B005_4934 [hrtA] (relation type not given).
Oleandomycin is linked to drrA (relation type not given).
Molybdate is linked to the complex of B005_5221 [modC] + modB + modA (relation type not given).
L-Glutamate is linked to the complex of B005_3569 [gluA] + B005_3566 [gluD] + B005_3567 [gluC] (relation type not given).
2-Aminoethylphosphonate is linked to the complex of B005_0990 [phnV] + B005_0992 [phnT] + B005_0989 [phnS] + phnU (relation type not given).
Maltose/Maltodextrin is linked to B005_4122 [msmX] (relation type not given).
Betaine/Choline/L-Proline is linked to the complex of choW/B005_2302 [proW] + B005_1730 [proX] (relation type not given).
Betaine/Choline/L-Proline is linked to the complex of B005_3270 [opuA] + B005_3271 [opuBD] + B005_3273 [opuC] (relation type not given).
Galactose oligosaccharide/Cyclomaltodextrin/Maltodextrin is linked to the complex of B005_4122 [msmX] + B005_3597 [ganQ] + B005_3598 [ganP] + B005_3599 [cycB] (relation type not given).
L-Valine/L-Leucine/L-Isoleucine is linked to the complex of B005_3881 [livF] + B005_3880 [livG] + B005_3879 [livM] + B005_3878 [livH] + B005_3883 [livK] (relation type not given).
Melibiose/Raffinose/Isomaltotriose is linked to the complex of B005_4122 [msmX] + B005_5068 [msmG] + B005_5067 [msmF] + B005_5066 [msmE] (relation type not given).
Mannitol/D-Sorbitol is linked to the complex of B005_4122 [msmX] + B005_5246 [smoG] + B005_5247 [smoF] (relation type not given).
D-Methionine is linked to the complex of metN + B005_3722 [metI] (relation type not given).
Urea is linked to B005_4470 [urtA] (relation type not given).
Sucrose/Maltose/alpha,alpha-Trehalose is linked to B005_4122 [msmX] (relation type not given).
alpha,alpha-Trehalose/Maltose is linked to the complex of B005_0443 [thuG] + B005_0444 [thuF] + B005_0445 [thuE] (relation type not given).
Glutathione is linked to B005_3403 [gsiA] (relation type not given).
Cellobiose is linked to B005_4122 [msmX] (relation type not given).
alpha-1,5-L-Arabinobiose/alpha-1,5-L-Arabinotriose/alpha-1,5-L-Arabinotetraose is linked to B005_4122 [msmX] (relation type not given).
Chitobiose is linked to the complex of B005_0422 [dasB]/B005_5168 [dasB] + B005_4122 [msmX] (relation type not given).
Manganese is linked to the complex of B005_4680 [mntA] + mntB (relation type not given).
Coelichelin/Fe-enterobactin is linked to the complex of B005_1426 [fepB] + B005_3934 [fepD]/B005_5156 [fepD] + B005_4208 [fepC] + B005_4207 [fepG] (relation type not given).
D-Glucose/D-Mannose is linked to the complex of B005_4122 [msmX] + B005_4220 [gtsC] + B005_4219 [gtsB] + B005_4218 [gtsA] (relation type not given).
Adenosine/Inosine/Uridine is linked to the complex of B005_0194 [bmpA] + B005_0190 [nupC] + B005_0192 [nupA] + B005_0191 [nupB] (relation type not given).
Zinc cation is linked to the complex of B005_3641 [znuC] + B005_3640 [znuB] + B005_3390 [znuA] (relation type not given).
AI-2/D-Ribose/D-Xylose is linked to B005_1212 [rbsC] (relation type not given).
Biotin is linked to the complex of B005_3382 [bioN] + B005_3381 [bioM] + B005_3380 [bioY] (relation type not given).
Biotin is linked to the complex of B005_3118 [ecfT] + B005_3380 [bioY] (relation type not given).
sn-Glycerol 3-phosphate is linked to the complex of B005_3012 [ugpE] + B005_3011 [ugpA] + B005_3013 [ugpB] (relation type not given).

[Genes]
B005_3880: branched-chain amino acid transport system ATP-binding protein [K01995]
B005_3881: branched-chain amino acid transport system ATP-binding protein [K01996]
B005_3878: branched-chain amino acid transport system permease protein [K01997]
B005_3879: branched-chain amino acid transport system permease protein [K01998]
B005_3883: receptor ligand binding region family protein [K01999]
choW (B005_1731): choline ABC transporter, permease protein [K02001]
B005_2302: binding--dependent transport system inner membrane component family protein [K02001]
B005_1730: substrate binding domain of ABC-type glycine betaine transport system family protein [K02002]
B005_5221: molybdate transport system ATP-binding protein [K02017; EC 7.3.2.5]
modB (B005_5222): molybdate transport system permease protein [K02018]
modA (B005_5223): molybdate transport system substrate-binding protein [K02020]
B005_1757: phosphate ABC transporter, permease protein PstC [K02037]
metN (B005_3721): D-methionine transport system ATP-binding protein [K02071]
B005_3722: D-methionine transport system permease protein [K02072]
B005_3380: biotin transport system substrate-specific component [K03523]
B005_3013: sn-glycerol 3-phosphate transport system substrate-binding protein [K05813]
B005_3011: sn-glycerol 3-phosphate transport system permease protein [K05814]
B005_3012: sn-glycerol 3-phosphate transport system permease protein [K05815]
B005_3273: osmoprotectant transport system substrate-binding protein [K05845]
B005_3271: binding--dependent transport system inner membrane component family protein [K05846]
B005_3270: osmoprotectant transport system ATP-binding protein [K05847; EC 7.6.2.9]
B005_0194: basic membrane protein A and related proteins [K07335]
B005_0895: cell division transport system permease protein [K09811]
ftsE (B005_0896): cell division transport system ATP-binding protein [K09812]
B005_4934: ABC transporter family protein [K09814; EC 7.6.2.-]
B005_3390: zinc transport system substrate-binding protein [K09815]
B005_3640: zinc transport system permease protein [K09816]
B005_3641: zinc transport system ATP-binding protein [K09817; EC 7.2.2.20]
B005_3567: glutamate transport system permease protein [K10006]
B005_3566: glutamate transport system permease protein [K10007]
B005_3569: glutamate transport system ATP-binding protein [K10008; EC 7.4.2.1]
B005_4122: multiple sugar transport system ATP-binding protein [K10112; EC 7.5.2.-]
B005_5066: raffinose/stachyose/melibiose transport system substrate-binding protein [K10117]
B005_5067: raffinose/stachyose/melibiose transport system permease protein [K10118]
B005_5068: raffinose/stachyose/melibiose transport system permease protein [K10119]
B005_5247: polyol transport system permease protein [K10228]
B005_5246: polyol transport system permease protein [K10229]
B005_0445: trehalose/maltose transport system substrate-binding protein [K10236]
B005_0444: trehalose/maltose transport system permease protein [K10237]
B005_0443: trehalose/maltose transport system permease protein [K10238]
B005_1212: branched-chain amino acid transport system / permease component family protein [K10440]
B005_0989: 2-aminoethylphosphonate transport system substrate-binding protein [K11081]
B005_0990: 2-aminoethylphosphonate transport system permease protein [K11082]
phnU (B005_0991): 2-aminoethylphosphonate transport system permease protein [K11083]
B005_0992: 2-aminoethylphosphonate transport system ATP-binding protein [K11084]
mntB (B005_4679): manganese transport system permease protein [K11602]
B005_4680: manganese transport system ATP-binding protein [K11603; EC 7.2.2.5]
B005_4470: urea transport system substrate-binding protein [K11959]
B005_3403: nickel import ATP-binding protein NikE [K13892]
B005_3599: arabinogalactan oligomer / maltooligosaccharide transport system substrate-binding protein [K15770]
B005_3598: arabinogalactan oligomer / maltooligosaccharide transport system permease protein [K15771]
B005_3597: arabinogalactan oligomer / maltooligosaccharide transport system permease protein [K15772]
cydC (B005_3037): ATP-binding cassette, subfamily C, bacterial CydC [K16012]
cydD (B005_3038): ATP-binding cassette, subfamily C, bacterial CydD [K16013]
B005_3382: biotin transport system permease protein [K16783]
B005_3381: biotin transport system ATP-binding protein [K16784; EC 7.6.2.-]
B005_3118: energy-coupling factor transport system permease protein [K16785]
B005_4218: glucose/mannose transport system substrate-binding protein [K17315]
B005_4219: glucose/mannose transport system permease protein [K17316]
B005_4220: glucose/mannose transport system permease protein [K17317]
B005_0422: binding--dependent transport system inner membrane component family protein [K17330]
B005_5168: binding--dependent transport system inner membrane component family protein [K17330]
drrA (B005_5440): oleandomycin transport system ATP-binding protein [K18232]
B005_1426: ferric enterobactin transport system substrate-binding protein [K23185]
B005_3934: fecCD transport family protein [K23186]
B005_5156: fecCD transport family protein [K23186]
B005_4207: fecCD transport family protein [K23187]
B005_4208: ABC transporter family protein [K23188; EC 7.2.2.17, 7.2.2.-]
B005_0191: general nucleoside transport system permease protein [K23535]
B005_0190: general nucleoside transport system permease protein [K23536]
B005_0192: general nucleoside transport system ATP-binding protein [K23537]

This pathway is ABC transporters - Nocardiopsis alba.
KEGG pathway nal02010
Class: Environmental Information Processing > Membrane transport
